Organism: Pseudoduganella violacea. Proteins placed by automatic annotation (unreviewed entries).

Sub-pathway: D-glyceraldehyde 3-phosphate and glycerone phosphate from D-glucose
Step 2 of 4: glucose-6-phosphate isomerase (EC 5.3.1.9). Genes: pgi (FHS03_000719, A0A7W5B790)
  alpha-D-glucose 6-phosphate = beta-D-fructose 6-phosphate [RHEA:11816]
Step 3 of 4: diphosphate--fructose-6-phosphate 1-phosphotransferase (EC 2.7.1.90). Genes: pfp (FHS03_002796, A0A7W5BB99)
  beta-D-fructose 6-phosphate + diphosphate = beta-D-fructose 1,6-bisphosphate + phosphate + H(+) [RHEA:13613]
Step 4 of 4: fructose-bisphosphate aldolase (EC 4.1.2.13). Genes: FHS03_002765 (A0A7W5BBE5)
  beta-D-fructose 1,6-bisphosphate = D-glyceraldehyde 3-phosphate + dihydroxyacetone phosphate [RHEA:14729]

Sub-pathway: D-glyceraldehyde 3-phosphate from glycerone phosphate
Step 1 of 1: triose-phosphate isomerase (EC 5.3.1.1). Genes: tpiA (FHS03_001720, A0A7W5B9H1)
  D-glyceraldehyde 3-phosphate = dihydroxyacetone phosphate [RHEA:18585]

Sub-pathway: pyruvate from D-glyceraldehyde 3-phosphate
Step 2 of 5: phosphoglycerate kinase (EC 2.7.2.3). Genes: pgk (FHS03_002767, A0A7W5BAR8)
  (2R)-3-phosphoglycerate + ATP = (2R)-3-phospho-glyceroyl phosphate + ADP [RHEA:14801]
Step 3 of 5: phosphoglycerate mutase (2,3-diphosphoglycerate-dependent) (EC 5.4.2.11); phosphoglycerate mutase (2,3-diphosphoglycerate-independent) (EC 5.4.2.12). Genes: gpmA (FHS03_004957, A0A7W5FWC0)
  (2R)-2-phosphoglycerate = (2R)-3-phosphoglycerate [RHEA:15901]
Step 4 of 5: phosphopyruvate hydratase (EC 4.2.1.11). Genes: eno (FHS03_000675, A0A7W5FSC8)
  (2R)-2-phosphoglycerate = phosphoenolpyruvate + H2O [RHEA:10164]
Step 5 of 5: pyruvate kinase (EC 2.7.1.40). Genes: FHS03_001338 (A0A7W5B836), FHS03_002766 (A0A7W5BB79)
  pyruvate + ATP = phosphoenolpyruvate + ADP + H(+) [RHEA:18157]

Pathway: glycolysis (carbohydrate degradation) in Pseudoduganella violacea.
